# Inositol phosphate metabolism - Protaetiibacter larvae
KEGG pathway lyk00562
Organism: Protaetiibacter larvae (Prokaryotes > Bacteria > Actinomycetota > Protaetiibacter)
Derived from the reference map by orthology, which does not show that the pathway is active here.
Class: Metabolism > Carbohydrate metabolism

Reactions
1D-myo-Inositol 3-phosphate => myo-Inositol. 1D-myo-Inositol 3-phosphate + H2O <=> myo-Inositol + Orthophosphate (R01187, EC 3.1.3.25). Catalysed by myo-inositol-1(or 4)-monophosphatase: FLP23_01400.
Inositol 1-phosphate => myo-Inositol. Inositol 1-phosphate + H2O <=> myo-Inositol + Orthophosphate (R01185, EC 3.1.3.25). Catalysed by myo-inositol-1(or 4)-monophosphatase: FLP23_01400.
3-Oxopropanoate => Acetyl-CoA. 3-Oxopropanoate + CoA + NAD+ <=> Acetyl-CoA + CO2 + NADH + H+ (R00705, EC 1.2.1.18, 1.2.1.27). Catalysed by malonate-semialdehyde dehydrogenase (acetylating) / methylmalonate-semialdehyde dehydrogenase: FLP23_05970.
3-Oxopropanoate => Acetyl-CoA. 3-Oxopropanoate + CoA + NADP+ <=> Acetyl-CoA + CO2 + NADPH + H+ (R00706, EC 1.2.1.18). Catalysed by malonate-semialdehyde dehydrogenase (acetylating) / methylmalonate-semialdehyde dehydrogenase: FLP23_05970.
Glycerone phosphate => D-Glyceraldehyde 3-phosphate. D-Glyceraldehyde 3-phosphate <=> Glycerone phosphate (R01015, EC 5.3.1.1). Catalysed by triosephosphate isomerase (TIM): FLP23_08705.
myo-Inositol 4-phosphate => myo-Inositol. myo-Inositol 4-phosphate + H2O <=> myo-Inositol + Orthophosphate (R01186, EC 3.1.3.25). Catalysed by myo-inositol-1(or 4)-monophosphatase: FLP23_01400.
